Prephenate biosynthesis in Helicobacter pullorum MIT 98-5489

Class: Metabolic intermediate biosynthesis. Proteins placed by automatic annotation (unreviewed entries).

Sub-pathway: prephenate from chorismate
Step 1 of 1: chorismate mutase (EC 5.4.99.5); prephenate dehydratase (EC 4.2.1.51). Genes: pheA (HPMG_01755, C5F204)
  chorismate = prephenate [RHEA:13897]
  prephenate + H(+) = 3-phenylpyruvate + CO2 + H2O [RHEA:21648]
